Biotin biosynthesis in Methanosalsum zhilinae DSM 4017

Genome GCF_000217995.1 (Euryarchaeota); 3 of 8 orthologous groups present.

- UbiE, Ubiquinone/menaquinone biosynthesis C-methylase UbiE/MenG (COG2226): MZHIL_RS01100 (WP_013897527.1, 259 aa), MZHIL_RS03300 (WP_013897952.1, 209 aa), MZHIL_RS04160 (WP_157209634.1, 199 aa), MZHIL_RS04440 (WP_013898173.1, 221 aa), MZHIL_RS04905 (WP_013898264.1, 287 aa), MZHIL_RS05535 (WP_013898387.1, 290 aa), MZHIL_RS05585 (WP_013898397.1, 258 aa), MZHIL_RS07705 (WP_013898807.1, 229 aa)
- BioB, Biotin synthase (COG0502; EC 2.8.1.6): MZHIL_RS05200 (WP_048815492.1, 350 aa), MZHIL_RS06290 (WP_216579991.1, 327 aa)
- BirA2, Biotin-protein ligase (COG0340; EC 6.3.4.15): MZHIL_RS02995 (WP_013897894.1, 324 aa)
Not found in this genome: CypX (COG2124), BioW (COG1424), BioF (COG0156), BioA (COG0161), BioD (COG0132)
